Pathway: Nucleotide excision repair - Candidatus Improbicoccus pseudotrichonymphae
KEGG pathway ips03420
Organism: Candidatus Improbicoccus pseudotrichonymphae (Prokaryotes > Bacteria > Clostridia > Improbicoccus)
Derived from the reference map by orthology, which does not show that the pathway is active here.
Class: Genetic Information Processing > Replication and repair

Nucleotide excision repair (NER) is a mechanism to recognize and repair bulky DNA damage caused by compounds, environmental carcinogens, and exposure to UV-light. In humans hereditary defects in the NER pathway are linked to at least three diseases: xeroderma pigmentosum (XP), Cockayne syndrome (CS), and trichothiodystrophy (TTD). The repair of damaged DNA involves at least 30 polypeptides within two different sub-pathways of NER known as transcription-coupled repair (TCR-NER) and global genome repair (GGR-NER). TCR refers to the expedited repair of lesions located in the actively transcribed strand of genes by RNA polymerase II (RNAP II). In GGR-NER the first step of damage recognition involves XPC-hHR23B complex together with XPE complex (in prokaryotes, uvrAB complex). The following steps of GGR-NER and TCR-NER are similar.

## Genes
* CfP315_0033: UvrD-helicase domain-containing protein [K03657; EC 5.6.2.4]
* CfP315_0662: NAD-dependent DNA ligase LigA [K01972; EC 6.5.1.2]
